# Teichoic acid biosynthesis - Paraoerskovia sediminicola
KEGG pathway psek00552
Organism: Paraoerskovia sediminicola (Prokaryotes > Bacteria > Actinomycetota > Paraoerskovia)
Genes are placed on KEGG's reference pathway by orthology. The organism may not use every step.
Class: Metabolism > Glycan biosynthesis and metabolism

Reactions
di-trans,poly-cis-Undecaprenyl diphosphate => di-trans,poly-cis-Undecaprenyl phosphate. di-trans,poly-cis-Undecaprenyl diphosphate + H2O <=> di-trans,poly-cis-Undecaprenyl phosphate + Orthophosphate (R05627, EC 3.6.1.27). Catalysed by undecaprenyl-diphosphatase: bacA (GCM125_29910).
UDP-N-acetyl-D-glucosamine + di-trans,poly-cis-Undecaprenyl phosphate => N-Acetyl-alpha-D-glucosaminyl-diphospho-ditrans,octacis-undecaprenol. UDP-N-acetyl-D-glucosamine + di-trans,poly-cis-Undecaprenyl phosphate <=> N-Acetyl-alpha-D-glucosaminyl-diphospho-ditrans,octacis-undecaprenol + UMP (R12859, EC 2.7.8.33). Catalysed by UDP-GlcNAc:undecaprenyl-phosphate/decaprenyl-phosphate GlcNAc-1-phosphate transferase: GCM125_22570.
